AMP biosynthesis via de novo pathway in Amphilophus citrinellus

Class: Purine metabolism. Proteins placed by automatic annotation (unreviewed entries).

Sub-pathway: AMP from IMP
Step 1 of 2: adenylosuccinate synthase (EC 6.3.4.4). Genes: ENSACIG00000008631.1 (A0A3Q0RMJ1), ADSSL1 (A0A3Q0S1A6), ENSACIG00000014259.1 (A0A3Q0S1J8), ENSACIG00000014697.1 (A0A3Q0S763)
  IMP + L-aspartate + GTP = N(6)-(1,2-dicarboxyethyl)-AMP + GDP + phosphate + 2 H(+) [RHEA:15753]
